Pathway: Cadherin signaling - Tripterygium wilfordii (thunder duke vine)
KEGG pathway twl04519
Organism: Tripterygium wilfordii (thunder duke vine) (Eukaryotes > Plants > Eudicots > Bittersweet family)
Genes are placed on KEGG's reference pathway by orthology. The organism may not use every step.

Interactions and regulation (reference wiring, genes placed by orthology)
* Key: -> activation, -| inhibition, => induced expression, =| repressed expression, --- binding, -+- dissociation, ..> indirect effect, -/- lost interaction, ... state change.
* the complex of 119998719 [C3ORF10]/120013489 [C3ORF10] + 119988873 [NCKAP1] + 120016867 [CYFIP] -> 119982834 [ARPC5] group (119982834 [ARPC5], 119983654 [ARPC5], 119984103 [ARPC5], 120013399 [ARPC4], 119988832 [ARPC3], 119993798 [ARPC3], 120006409 [ARPC1A_B], 119991077 [ACTR3], 120000569 [ACTR3], 119992420 [ACTR2], 119981180 [ARPC2], 119987780 [ARPC2], 120015162 [ARPC2])
* 120006166 [MAP2K1] -> 120001227 [ERK] (phosphorylation)
* the complex of 119998719 [C3ORF10]/120013489 [C3ORF10] + 119988873 [NCKAP1] + 120016867 [CYFIP] -> 119982834 [ARPC5] group

Genes
* 120006166: mitogen-activated protein kinase kinase 1 [K04368; EC 2.7.12.2]
* 120001227: mitogen-activated protein kinase 1/3 [K04371; EC 2.7.11.24]
* 119980461: rac-like GTP-binding protein ARAC8 isoform X1 [K04392]
* 119982363: rac-like GTP-binding protein RAC2 [K04392]
* 119988945: rac-like GTP-binding protein RAC13 [K04392]
* 119991910: rac-like GTP-binding protein 5 [K04392]
* 119996966: rac-like GTP-binding protein RHO1 [K04392]
* 119997427: rac-like GTP-binding protein ARAC7 isoform X1 [K04392]
* 120001057: rac-like GTP-binding protein 5 isoform X1 [K04392]
* 120001670: rac-like GTP-binding protein 5 [K04392]
* 120003540: rac-like GTP-binding protein RAC1 [K04392]
* 120003676: rac-like GTP-binding protein RAC2 [K04392]
* 120006401: rac-like GTP-binding protein RAC13 [K04392]
* 120011554: rac-like GTP-binding protein RAC1 [K04392]
* 120011919: rac-like GTP-binding protein ARAC1 [K04392]
* 120015453: rac-like GTP-binding protein RHO1 [K04392]
* 120015870: rac-like GTP-binding protein 3 isoform X1 [K04392]
* 119991999: histone acetyltransferase HAC1-like isoform X1 [K04498; EC 2.3.1.48]
* 120008106: histone acetyltransferase HAC1-like [K04498; EC 2.3.1.48]
* 120010938: histone acetyltransferase HAC1-like isoform X1 [K04498; EC 2.3.1.48]
* 120016867: cytoplasmic FMR1 interacting protein [K05749]
* 119988873: protein NAP1-like isoform X1 [K05750]
* 119998719: protein BRICK 1-like [K05752]
* 120013489: protein BRICK 1 [K05752]
* 119982834: actin-related protein 2/3 complex subunit 5A-like [K05754]
* 119983654: actin-related protein 2/3 complex subunit 5A [K05754]
* 119984103: actin-related protein 2/3 complex subunit 5A [K05754]
* 120013399: actin-related protein 2/3 complex subunit 4 [K05755]
* 119988832: actin-related protein 2/3 complex subunit 3-like isoform X1 [K05756]
* 119993798: actin-related protein 2/3 complex subunit 3 [K05756]
* 120006409: actin-related protein 2/3 complex subunit 1A-like [K05757]
* 119981180: actin-related protein 2/3 complex subunit 2A-like [K05758]
* 119987780: actin-related protein 2/3 complex subunit 2A-like [K05758]
* 120015162: actin-related protein 2/3 complex subunit 2B isoform X1 [K05758]
* 120013393: nicastrin [K06171]
* 120005103: gamma-secretase subunit APH-1 [K06172]
* 119988760: serine/threonine-protein phosphatase PP1 isozyme 4-like [K06269; EC 3.1.3.16]
* 119998708: serine/threonine-protein phosphatase PP1 isozyme 1-like [K06269; EC 3.1.3.16]
* 119998776: serine/threonine-protein phosphatase PP1-like isoform X1 [K06269; EC 3.1.3.16]
* 120000793: serine/threonine-protein phosphatase PP1 isoform X1 [K06269; EC 3.1.3.16]
* 120002785: serine/threonine-protein phosphatase PP1 isozyme 2 [K06269; EC 3.1.3.16]
* 120005843: serine/threonine-protein phosphatase PP1 isozyme 4 [K06269; EC 3.1.3.16]
* 120009337: serine/threonine-protein phosphatase PP1 isozyme 9-like [K06269; EC 3.1.3.16]
* 120014089: serine/threonine-protein phosphatase PP1 isozyme 2-like isoform X1 [K06269; EC 3.1.3.16]
* 120015169: serine/threonine-protein phosphatase PP1 isozyme 3-like [K06269; EC 3.1.3.16]
* 119982238: 14-3-3-like protein D isoform X1 [K06630]
* 119984162: 14-3-3-like protein D isoform X1 [K06630]
* 119989445: 14-3-3-like protein D isoform X1 [K06630]
* 119990044: 14-3-3 protein 9-like [K06630]
* 119990789: 14-3-3-like protein GF14 iota [K06630]
* 119991673: 14-3-3-like protein A [K06630]
* 119995071: 14-3-3-like protein GF14 kappa isoform X1 [K06630]
* 119998763: 14-3-3-like protein A [K06630]
* 119998976: 14-3-3-like protein GF14 kappa isoform X1 [K06630]
* 119999618: 14-3-3-like protein [K06630]
* 120002276: 14-3-3-like protein GF14 iota [K06630]
* 120009918: 14-3-3-like protein [K06630]
* 120010991: 14-3-3-like protein [K06630]
* 120012762: 14-3-3-like protein GF14 kappa isoform X1 [K06630]
* 120012969: 14-3-3-like protein A [K06630]
* 120016309: 14-3-3-like protein GF14 iota [K06630]
* 119992420: actin-related protein 2 isoform X1 [K17260]
* 119991077: actin-related protein 3-like [K18584]
* 120000569: actin-related protein 3 [K18584]
* 119995997: receptor kinase-like protein Xa21 [K19613]
* 120012432: putative disease resistance protein At3g14460 [K19613]
